# Redox homeostasis > glutathione-based redox regulation > glutathione S-transferase activities > class zeta glutathione S-transferase

Organism: Oryza sativa Japonica Group
Source: MapMan bin assignment (MapMan store resource 541)

Genes assigned to this bin (4):
LOC4329692, LOC4351775, LOC4351776, LOC9266826

Identifier: 10.3.3.1
Parent bin: Redox homeostasis > glutathione-based redox regulation > glutathione S-transferase activities
